Lanosterol biosynthesis in Metarhizium acridum CQMa 102

Class: Terpene metabolism. Proteins placed by automatic annotation (unreviewed entries).

Sub-pathway: lanosterol from farnesyl diphosphate
Step 1 of 3: squalene synthase (EC 2.5.1.21). Genes: MAC_08985 (E9EGI7)
  2 (2E,6E)-farnesyl diphosphate + NADPH + H(+) = squalene + 2 diphosphate + NADP(+) [RHEA:32295]
  2 (2E,6E)-farnesyl diphosphate + NADH + H(+) = squalene + 2 diphosphate + NAD(+) [RHEA:32299]
Step 2 of 3: squalene monooxygenase (EC 1.14.14.17). Genes: MAC_01304 (E9DUK6)
  squalene + reduced [NADPH--hemoprotein reductase] + O2 = (S)-2,3-epoxysqualene + oxidized [NADPH--hemoprotein reductase] + H2O + H(+) [RHEA:25282]
